Organism: Asparagus officinalis
Source: MapMan bin assignment (PLAZA 5.0)

Genes assigned to this bin (1):
- evm.TU.AsparagusV1_05.2942.V1.1

MapMan bin: Protein homeostasis > autophagy > phagophore expansion > ATG8/12-activating E1 protein (ATG7)
Identifier: 19.3.3.2
Parent bin: Protein homeostasis > autophagy > phagophore expansion
